Organism: Caldovatus sediminis. Proteins placed by automatic annotation (unreviewed entries).

Sub-pathway: UDP-N-acetyl-alpha-D-glucosamine from N-acetyl-alpha-D-glucosamine 1-phosphate
Step 1 of 1: UDP-N-acetylglucosamine diphosphorylase (EC 2.7.7.23); glucosamine-1-phosphate N-acetyltransferase (EC 2.3.1.157). Genes: glmU (GCM10010964_17520, A0A8J2ZAV3)
  N-acetyl-alpha-D-glucosamine 1-phosphate + UTP + H(+) = UDP-N-acetyl-alpha-D-glucosamine + diphosphate [RHEA:13509]
  alpha-D-glucosamine 1-phosphate + acetyl-CoA = N-acetyl-alpha-D-glucosamine 1-phosphate + CoA + H(+) [RHEA:13725]

Pathway: UDP-N-acetyl-alpha-D-glucosamine biosynthesis (nucleotide-sugar biosynthesis) in Caldovatus sediminis.
